Organism: Aegilops tauschii
Source: MapMan bin assignment (PLAZA 5.0)

Genes assigned to this bin (1):
- AET5Gv20365900

MapMan bin: Carbohydrate metabolism > nucleotide sugar biosynthesis > UDP-N-acetylglucosamine biosynthesis > de novo biosynthesis > glutamine:fructose-6-phosphate amidotransferase
Identifier: 3.13.9.1.1
Parent bin: Carbohydrate metabolism > nucleotide sugar biosynthesis > UDP-N-acetylglucosamine biosynthesis > de novo biosynthesis
